Pathway: beta-Lactam resistance - Proteiniphilum propionicum
KEGG pathway proj01501
Organism: Proteiniphilum propionicum (Prokaryotes > Bacteria > Bacteroidota > Proteiniphilum)
Derived from the reference map by orthology, which does not show that the pathway is active here.
Only part of this genome's gene assignments is listed here.
Class: Human Diseases > Drug resistance: antimicrobial

[Interactions and regulation (reference wiring, genes placed by orthology)]
beta-Lactam antibiotics inhibits mrdA and the complex of KDN43_08460 [acrB]/KDN43_14025 [acrB] + KDN43_08465 [acrA]/KDN43_14335 [acrA] + KDN43_11695 [tolC]/KDN43_14590 [tolC].

[Genes]
KDN43_08465: efflux RND transporter periplasmic adaptor subunit [K03585]
KDN43_14335: efflux RND transporter periplasmic adaptor subunit [K03585]
mrdA (KDN43_09830): penicillin-binding protein 2 [K05515; EC 3.4.16.4]
KDN43_11695: TolC family protein [K12340]
KDN43_14590: TolC family protein [K12340]
KDN43_08460: efflux RND transporter permease subunit [K18138]
KDN43_14025: efflux RND transporter permease subunit [K18138]
